Organism: Klebsiella pneumoniae IS43. Proteins placed by automatic annotation (unreviewed entries).

Member: L-fucose mutarotase (EC 5.1.3.29); D-ribose pyranase (EC 5.4.99.62). Genes: fucU (W1DVQ8)
  alpha-L-fucose = beta-L-fucose [RHEA:25580]
  beta-D-ribopyranose = beta-D-ribofuranose [RHEA:25432]

Pathway: L-fucose metabolism (carbohydrate metabolism) in Klebsiella pneumoniae IS43.
